Pathway: Fc epsilon RI signaling pathway - Hyaena hyaena (striped hyena)
KEGG pathway hhv04664
Organism: Hyaena hyaena (striped hyena) (Eukaryotes > Animals > Mammals > Carnivora)
Projected from a reference pathway through KEGG orthologs, so not all of it need apply to this organism.
Class: Organismal Systems > Immune system

[Interactions and regulation (reference wiring, genes placed by orthology)]
  INPP5D inhibits Phosphatidylinositol-3,4,5-trisphosphate.
  Phosphatidylinositol-3,4,5-trisphosphate binds PLCG1/PLCG2.
  PLCG1/PLCG2 activates D-myo-Inositol 1,4,5-trisphosphate.
  LYN activates FCER1G, BTK and SYK by phosphorylation.
  LYN inhibits FYN.
  BTK activates PLCG1/PLCG2 by phosphorylation.
  FYN activates GAB2 by phosphorylation.
  GAB2 activates PIK3CB group (PIK3CB, PIK3CD, PIK3CA, PIK3R1, PIK3R2, 120247089 [PIK3R1_2_3]).
  PIK3CB group activates PDPK1 and RAC1/RAC2/RAC3.
  PDPK1 activates AKT3/AKT2/AKT1.
  RAC1/RAC2/RAC3 activates MAP2K4/MAP2K7 and MAP2K3/MAP2K6.
  MAP2K3/MAP2K6 activates MAPK14 group (MAPK14, MAPK13, MAPK12, MAPK11).
  MAP2K4/MAP2K7 activates MAPK8/MAPK10/MAPK9.
  SYK activates PLCG1/PLCG2, PIK3CB group, LCP2, VAV1/VAV3/VAV2 and LAT by phosphorylation.
  SYK activates GAB2.
  SYK binds FCER1G.
  LCP2 activates PLCG1/PLCG2 and VAV1/VAV3/VAV2.
  VAV1/VAV3/VAV2 activates RAC1/RAC2/RAC3.
  LAT activates GRB2.
  GRB2 activates SOS2/SOS1.
  SOS2/SOS1 activates HRAS/KRAS/NRAS.
  HRAS/KRAS/NRAS activates RAF1.
  RAF1 activates MAP2K1/MAP2K2.
  MAP2K1/MAP2K2 activates MAPK1/MAPK3 by phosphorylation.
  MAPK1/MAPK3 activates PLA2G4B group (PLA2G4B, PLA2G4E, PLA2G4D, PLA2G4F, PLA2G4A).
  PLA2G4B group activates Arachidonate.

[Genes]
  ALOX5 (120232804): polyunsaturated fatty acid 5-lipoxygenase isoform X1 [K00461; EC 1.13.11.34]
  PIK3CB (120220979): phosphatidylinositol 4,5-bisphosphate 3-kinase catalytic subunit beta isoform [K00922; EC 2.7.1.153]
  PIK3CD (120233608): phosphatidylinositol 4,5-bisphosphate 3-kinase catalytic subunit delta isoform isoform X1 [K00922; EC 2.7.1.153]
  PIK3CA (120246696): phosphatidylinositol 4,5-bisphosphate 3-kinase catalytic subunit alpha isoform [K00922; EC 2.7.1.153]
  PLCG1 (120228585): 1-phosphatidylinositol 4,5-bisphosphate phosphodiesterase gamma-1 isoform X1 [K01116; EC 3.1.4.11]
  PIK3R1 (120219997): phosphatidylinositol 3-kinase regulatory subunit alpha isoform X1 [K02649]
  PIK3R2 (120239233): phosphatidylinositol 3-kinase regulatory subunit beta [K02649]
  120247089: phosphoinositide-3-kinase regulatory subunit alpha/beta/delta [K02649]
  PRKCA (120234190): protein kinase C alpha type [K02677; EC 2.7.11.13]
  HRAS (120223392): GTPase HRas isoform X1 [K02833]
  INPP5D (120233350): phosphatidylinositol 3,4,5-trisphosphate 5-phosphatase 1 [K03084; EC 3.1.3.86]
  SOS2 (120220282): son of sevenless homolog 2 isoform X1 [K03099]
  SOS1 (120244628): son of sevenless homolog 1 isoform X1 [K03099]
  TNF (120221913): tumor necrosis factor [K03156]
  GRB2 (120228194): growth factor receptor-bound protein 2 [K04364]
  RAF1 (120231327): RAF proto-oncogene serine/threonine-protein kinase isoform X1 [K04366; EC 2.7.11.1]
  MAP2K1 (120221655): dual specificity mitogen-activated protein kinase kinase 1 [K04368; EC 2.7.12.2]
  MAP2K2 (120242086): dual specificity mitogen-activated protein kinase kinase 2 [K04369; EC 2.7.12.2]
  MAPK1 (120238830): mitogen-activated protein kinase 1 isoform X1 [K04371; EC 2.7.11.24]
  MAPK3 (120242212): mitogen-activated protein kinase 3 isoform X1 [K04371; EC 2.7.11.24]
  RAC1 (120227958): ras-related C3 botulinum toxin substrate 1 isoform X1 [K04392]
  MAP2K4 (120231429): dual specificity mitogen-activated protein kinase kinase 4 isoform X1 [K04430; EC 2.7.12.2]
  MAP2K7 (120244848): dual specificity mitogen-activated protein kinase kinase 7 isoform X1 [K04431; EC 2.7.12.2]
  MAP2K3 (120228759): dual specificity mitogen-activated protein kinase kinase 3 [K04432; EC 2.7.12.2]
  MAP2K6 (120230246): dual specificity mitogen-activated protein kinase kinase 6 isoform X1 [K04433; EC 2.7.12.2]
  MAPK8 (120232781): mitogen-activated protein kinase 8 isoform X1 [K04440; EC 2.7.11.24]
  MAPK10 (120244180): mitogen-activated protein kinase 10 isoform X1 [K04440; EC 2.7.11.24]
  MAPK9 (120245677): mitogen-activated protein kinase 9 isoform X1 [K04440; EC 2.7.11.24]
  MAPK14 (120233796): mitogen-activated protein kinase 14 isoform X1 [K04441; EC 2.7.11.24]
  MAPK13 (120233829): mitogen-activated protein kinase 13 [K04441; EC 2.7.11.24]
  MAPK12 (120234701): mitogen-activated protein kinase 12 [K04441; EC 2.7.11.24]
  MAPK11 (120235253): mitogen-activated protein kinase 11 [K04441; EC 2.7.11.24]
  AKT3 (120235277): RAC-gamma serine/threonine-protein kinase [K04456; EC 2.7.11.1]
  AKT2 (120244696): RAC-beta serine/threonine-protein kinase [K04456; EC 2.7.11.1]
  AKT1 (120247774): RAC-alpha serine/threonine-protein kinase [K04456; EC 2.7.11.1]
  CSF2 (120245487): granulocyte-macrophage colony-stimulating factor [K05427]
  IL5 (120245481): interleukin-5 [K05428]
  IL4 (120223325): interleukin-4 [K05430]
  IL13 (120223315): LOW QUALITY PROTEIN: interleukin-13 [K05435]
  FYN (120245246): tyrosine-protein kinase Fyn isoform X1 [K05703; EC 2.7.10.2]
  VAV1 (120226858): proto-oncogene vav isoform X1 [K05730]
  VAV3 (120247171): guanine nucleotide exchange factor VAV3 [K05730]
  VAV2 (120247312): guanine nucleotide exchange factor VAV2 isoform X1 [K05730]
  LYN (120222462): tyrosine-protein kinase Lyn isoform X1 [K05854; EC 2.7.10.2]
  SYK (120237950): tyrosine-protein kinase SYK isoform X1 [K05855; EC 2.7.10.2]
  PLCG2 (120228197): 1-phosphatidylinositol 4,5-bisphosphate phosphodiesterase gamma-2 [K05859; EC 3.1.4.11]
  PDPK1 (120241500): 3-phosphoinositide-dependent protein kinase 1 [K06276; EC 2.7.11.1]
  LCP2 (120234079): lymphocyte cytosolic protein 2 isoform X1 [K07361]
  LAT (120242177): linker for activation of T-cells family member 1 isoform X1 [K07362]
  BTK (120220893): tyrosine-protein kinase BTK isoform X1 [K07370; EC 2.7.10.2]
  KRAS (120223531): GTPase KRas [K07827]
  NRAS (120243068): GTPase NRas [K07828]
  RAC2 (120241186): ras-related C3 botulinum toxin substrate 2 [K07860]
  RAC3 (120228188): ras-related C3 botulinum toxin substrate 3 isoform X1 [K07861]
  FCER1G (120241422): high affinity immunoglobulin epsilon receptor subunit gamma [K07983]
  FCER1A (120241386): high affinity immunoglobulin epsilon receptor subunit alpha [K08089]
  GAB2 (120229624): GRB2-associated-binding protein 2 [K08091]
  PLA2G4B (120232221): cytosolic phospholipase A2 beta isoform X1 [K16342; EC 3.1.1.4]
  PLA2G4E (120232262): cytosolic phospholipase A2 epsilon [K16342; EC 3.1.1.4]
  PLA2G4D (120232263): cytosolic phospholipase A2 delta [K16342; EC 3.1.1.4]
  PLA2G4F (120232300): cytosolic phospholipase A2 zeta [K16342; EC 3.1.1.4]
  PLA2G4A (120248736): cytosolic phospholipase A2 isoform X1 [K16342; EC 3.1.1.4]
  ALOX5AP (120223064): arachidonate 5-lipoxygenase-activating protein [K20735]
